One subsystem of Gut microbiome atlas model msp_0608, a genome-scale metabolic model of Muribaculaceae bacterium sp7 (metagenomic species pangenome msp_0608): 10 reactions.
The model file names no subsystems; reactions are grouped by the subsystem or pathway that their identifiers have in BiGG, VMH, KEGG or MetaCyc, so a group may be only a fragment of its pathway.

- ATP + Ala-Ala + UDP-N-acetylmuramoyl-L-alanyl-D-glutamyl-L-lysine → ADP + Phosphate + H+ + UDP-N-acetylmuramoyl-L-alanyl-D-glutamyl-L-lysyl-D-alanyl-D-alanine in the cytosol. UDP-N-acetylmuramoyl-L-alanyl-D-glutamyl-L-lysine:alanyl-D-alanine (EC 6.3.2.10), no gene assigned.
- ATP + Ala-Ala + UDP-N-acetylmuramoyl-L-alanyl-gamma-D-glutamyl-L-lysine → ADP + Phosphate + H+ + UDPMurAc(oyl-L-Ala-D-gamma-Glu-L-Lys-D-Ala-D-Ala) in the cytosol. UDP-N-acetylmuramoyl-L-alanyl-D-glutamyl-L-lysine:alanyl-D-alanine (EC 6.3.2.10), no gene assigned.
- Undecaprenylphosphate + UDPMurAc(oyl-L-Ala-D-gamma-Glu-L-Lys-D-Ala-D-Ala) ⇌ UMP + MurAc(oyl-L-Ala-D-gamma-Glu-L-Lys-D-Ala-D-Ala)-diphospho- undecaprenol in the cytosol. UDPMurAc(oyl-L-Ala-D-gamma-Glu-L-Lys-D-Ala-D-Ala):undecaprenyl- (EC 2.7.8.13), no gene assigned.
- Undecaprenylphosphate + UDP-N-acetylmuramoyl-L-alanyl-D-glutamyl-6-carboxy-L-lysyl-D-alanyl- D-alanine ⇌ UMP + Undecaprenyl-diphospho-N-acetylmuramoyl-L-alanyl-D-glutamyl-meso-2-6-diaminopimeloyl-D-alanyl-D-alanine in the cytosol. UDPMurAc(oyl-L-Ala-D-gamma-Glu-L-Lys-D-Ala-D-Ala):undecaprenyl- (EC 2.7.8.13), no gene assigned.
- UDP-N-acetylglucosamine + Undecaprenyl-diphospho-N-acetylmuramoyl-L-alanyl-D-glutamyl-meso-2-6-diaminopimeloyl-D-alanyl-D-alanine ⇌ UDP + Undecaprenyl-diphospho-N-acetylmuramoyl--N-acetylglucosamine-L-ala-D-glu-meso-2-6-diaminopimeloyl-D-ala-D-ala in the cytosol. UDP-N-acetylglucosamine-N-acetylmuramyl-(pentapeptide)pyrophosphoryl-undecaprenol N-acetylglucosamine transferase (EC 2.4.1.227), no gene assigned.
- UDP-N-acetylglucosamine + MurAc(oyl-L-Ala-D-gamma-Glu-L-Lys-D-Ala-D-Ala)-diphospho- undecaprenol ⇌ UDP + Undecaprenyl-diphospho-N-acetylmuramoyl-(N-acetylglucosamine)-L-alanyl-gamma-D-glutamyl-L-lysyl-D-alanyl-D-alanine in the cytosol. UDP-N-acetylglucosamine-N-acetylmuramyl-(pentapeptide)pyrophosphoryl-undecaprenol N-acetylglucosamine transferase (EC 2.4.1.227), no gene assigned.
- ATP + NH3 + Undecaprenyl-diphospho-N-acetylmuramoyl-(N-acetylglucosamine)-L-alanyl-gamma-D-glutamyl-L-lysyl-D-alanyl-D-alanine → ADP + Phosphate + H+ + Undecaprenyl-diphospho-N-acetylmuramoyl-(N-acetylglucosamine)-L-alanyl-D-isoglutaminyl-L-lysyl-D-alanyl-D-alanine in the cytosol. Undecaprenyl-diphospho-N-acetylmuramoyl-(N-acetylglucosamine)- (EC 6.3.1.2), no gene assigned.
- Undecaprenyl-diphospho-N-acetylmuramoyl-(N-acetylglucosamine)-L-alanyl-D-isoglutaminyl-L-lysyl-D-alanyl-D-alanine + Glycyl-tRNA(Gly) ⇌ tRNA(Gly) + Und-PP-MurNAc-(GlcNAc)-L-Ala-D-isoglutaminyl-L-Lys-(Gly)-D-Ala-D-Ala in the cytosol. glycyl-tRNA:undecaprenyl-diphospho-N-acetylmuramoyl-(N-acetylglucosamine)-L-alanyl-D-isoglutaminyl-L-lysyl-D-alanyl-D-alanine N6-glycyltransferase (EC 2.3.2.-), no gene assigned.
- Undecaprenyl-diphospho-N-acetylmuramoyl-(N-acetylglucosamine)-L-alanyl-gamma-D-glutamyl-L-lysyl-D-alanyl-D-alanine + L-Alanyl-tRNA ⇌ tRNA(Ala) + Undecaprenyl-diphospho-N-acetylmuramoyl-(N-acetylglucosamine)-L-alanyl-gamma-D-glutamyl-L-lysyl-(L-alanyl)-D-alanyl-D-alanine in the cytosol. L-alanyl-tRNA:undecaprenyl-diphospho-N-acetylmuramoyl-(N-acetylglucosamine)-L-alanyl-gamma-D-glutamyl-L-lysyl-D-alanyl-D-alanine N6-alanyltransferase (EC 2.3.2.10), no gene assigned.
- H2O + Bactoprenyl diphosphate → Phosphate + H+ + Undecaprenylphosphate in the cytosol. Undecaprenyl-diphosphate phosphohydrolase (EC 3.6.1.27), no gene assigned.

Subsystem: Peptidoglycan biosynthesis